trehalose degradation VI (periplasmic) in Minicystis rosea
Subsystem of Minicystis-rosea (paromita98/RECONSTRUCTION-OF-GENOME-SCALE-METABOLIC-MODEL), a genome-scale metabolic model of Minicystis rosea. It holds 5 reactions and 2 genes.

- H2O + TRHL => 2 D-Glucose in the cytosol. alpha,alpha-Trehalose glucohydrolase (EC 3.2.1.28), encoded by NZ_CP016211_1_15108078_15106303 or NZ_CP016211_1_2279299_2277563.
- D-Glucose <=> beta-D-Glucose in the cytosol. D-glucose 1-epimerase (EC 5.1.3.3), no gene assigned.
- beta D-Galactose <=> Galactose in the cytosol. aldose-1-epimerase (EC 5.1.3.3), no gene assigned.
- H2O + TRHL => 2 ALPHA-D-GLUCOSE in the cytosol. R06103 (EC 3.2.1.28), encoded by NZ_CP016211_1_15108078_15106303 or NZ_CP016211_1_2279299_2277563.
- H2O + TRHL => 2 beta-D-Glucose in the cytosol. Trehalase (EC 3.2.1.28), encoded by NZ_CP016211_1_15108078_15106303 or NZ_CP016211_1_2279299_2277563.

Genes: NZ_CP016211_1_15108078_15106303, NZ_CP016211_1_2279299_2277563